Organism: Salvia bowleyana
Source: MapMan bin assignment (PLAZA 5.0)

Cytosolic glucanotransferase (1):
SalBow1G2268

Cytosolic alpha-glucan phosphorylase (2):
SalBow2G1396, SalBow8G1615

MapMan bin: Carbohydrate metabolism > starch metabolism > degradation > maltose metabolism
Identifier: 3.2.3.5
Parent bin: Carbohydrate metabolism > starch metabolism > degradation
Child terms with annotated genes: Carbohydrate metabolism > starch metabolism > degradation > maltose metabolism > cytosolic glucanotransferase (DPE2) (1); Carbohydrate metabolism > starch metabolism > degradation > maltose metabolism > cytosolic alpha-glucan phosphorylase (2)
